Sulfur metabolism - Panulirus ornatus (ornate spiny lobster)
KEGG pathway porn00920
Organism: Panulirus ornatus (ornate spiny lobster) (Eukaryotes > Animals > other Arthropods > Crustaceans)
Genes are placed on KEGG's reference pathway by orthology. The organism may not use every step.
Only part of this genome's gene assignments is listed here.
Class: Metabolism > Energy metabolism

[Reactions]
- Sulfate <=> Adenylyl sulfate. ATP + Sulfate <=> Diphosphate + Adenylyl sulfate (R00529, EC 2.7.7.4). Catalysed by 3'-phosphoadenosine 5'-phosphosulfate synthase: Papss (139746474).
- Adenylyl sulfate => 3'-Phosphoadenylyl sulfate. ATP + Adenylyl sulfate <=> ADP + 3'-Phosphoadenylyl sulfate (R00509, EC 2.7.1.25). Catalysed by 3'-phosphoadenosine 5'-phosphosulfate synthase: Papss.
- 3'-Phosphoadenylyl sulfate => Adenylyl sulfate. 3'-Phosphoadenylyl sulfate + H2O <=> Adenylyl sulfate + Orthophosphate (R00508, EC 3.1.3.7). Catalysed by 3'(2'), 5'-bisphosphate nucleotidase: 139749149; Golgi-resident PAP phosphatase: 139747387.
- Sulfite => Sulfate. Sulfite + Oxygen + H2O <=> Sulfate + Hydrogen peroxide (R00533, EC 1.8.3.1). Catalysed by sulfite oxidase: shop (139761988).
- Hydrogen sulfide => S-Sulfanylglutathione. Hydrogen sulfide + Glutathione + Quinone <=> S-Sulfanylglutathione + Hydroquinone (R11929, EC 1.8.5.8). Catalysed by eukaryotic sulfide quinone oxidoreductase: Sqor (139749176).
- S-Sulfanylglutathione => Sulfite. S-Sulfanylglutathione + Oxygen + H2O <=> Glutathione + Sulfite (R08678, EC 1.13.11.18). Catalysed by sulfur dioxygenase: 139753196.
- Methanethiol => Hydrogen sulfide. Methanethiol + Oxygen + H2O <=> Hydrogen sulfide + Formaldehyde + Hydrogen peroxide (R01851, EC 1.8.3.4). Catalysed by methanethiol oxidase: 139761986.
